Phenylalanine metabolism - Cuculus canorus (common cuckoo)
KEGG pathway cuca00360
Organism: Cuculus canorus (common cuckoo) (Eukaryotes > Animals > Birds > other Neoaves)
The steps and any description are KEGG's general ones. This genome's genes are matched to them by orthology.
Class: Metabolism > Amino acid metabolism

Reactions
Phenylpyruvate <=> L-Phenylalanine. L-Phenylalanine + 2-Oxoglutarate <=> Phenylpyruvate + L-Glutamate (R00694, EC 2.6.1.1, 2.6.1.5). Catalysed by tyrosine aminotransferase: TAT (104061244); aspartate aminotransferase, cytoplasmic: GOT1 (104059775); aspartate aminotransferase, mitochondrial: GOT2 (104068335).
Phenylpyruvate => 2-Hydroxyphenylacetate. Phenylpyruvate + Oxygen <=> 2-Hydroxyphenylacetate + CO2 (R01372, EC 1.13.11.27). Catalysed by 4-hydroxyphenylpyruvate dioxygenase: HPD (104058849).
Phenylacetaldehyde <=> Phenylacetic acid. Phenylacetaldehyde + NAD+ + H2O <=> Phenylacetic acid + NADH + H+ (R02536, EC 1.2.1.5). Catalysed by aldehyde dehydrogenase (NAD(P)+): 104064425, 104064477.
Phenylacetaldehyde <=> Phenylacetic acid. Phenylacetaldehyde + NADP+ + H2O <=> Phenylacetic acid + NADPH + H+ (R02537, EC 1.2.1.5). Catalysed by aldehyde dehydrogenase (NAD(P)+): 104064425, 104064477.
Phenylpyruvate <=> 2-Hydroxy-3-phenylpropenoate (R01378, EC 5.3.2.1). Catalysed by phenylpyruvate tautomerase: 104068486, 104068487.
L-Phenylalanine => Phenylpyruvate. L-Phenylalanine + H2O + Oxygen <=> Phenylpyruvate + Ammonia + Hydrogen peroxide (R00689, EC 1.4.3.2). Catalysed by L-amino-acid oxidase: IL4I1 (104059733).
L-Phenylalanine => Phenethylamine. L-Phenylalanine <=> Phenethylamine + CO2 (R00699, EC 4.1.1.28). Catalysed by aromatic-L-amino-acid/L-tryptophan decarboxylase: DDC (104059207).
Phenethylamine <=> Phenylacetaldehyde. Phenethylamine + Oxygen + H2O <=> Phenylacetaldehyde + Ammonia + Hydrogen peroxide (R02613, EC 1.4.3.21, 1.4.3.4). Catalysed by monoamine oxidase: 104059252, 104059284; primary-amine oxidase: 104054460, AOC3 (104054461).
L-Phenylalanine => L-Tyrosine. Tetrahydrobiopterin + L-Phenylalanine + Oxygen <=> Dihydrobiopterin + L-Tyrosine + H2O (R01795, EC 1.14.16.1). Catalysed by phenylalanine-4-hydroxylase: PAH (104058923).

Compounds on the reference map, across all species
Pyruvate; Acetyl-CoA; Succinate; L-Phenylalanine; L-Tyrosine; Acetaldehyde; Succinyl-CoA; Fumarate; Phenylpyruvate; trans-Cinnamate; Benzoyl-CoA; Phenylacetyl-CoA; 2-Hydroxy-2,4-pentadienoate; Phenylacetaldehyde; 4-Hydroxyphenylacetate; 3-(2-Hydroxyphenyl)propanoate; trans-2-Hydroxycinnamate; alpha-Oxo-benzeneacetic acid; 3-Oxoadipyl-CoA; D-Phenylalanine; 2-Phenylacetamide; 2-Hydroxy-3-phenylpropenoate; N-Acetyl-L-phenylalanine; 4-Hydroxy-2-oxopentanoate; 3-(2,3-Dihydroxyphenyl)propanoate; Phenylacetylglutamine; 2-Hydroxy-6-oxonona-2,4-diene-1,9-dioate; Phenethylamine; 3-Hydroxyphenylacetate; Phenylacetylglycine; Phenyllactate; Phenylpropanoate; 2-Hydroxyphenylacetate; Phenylethyl alcohol; 2,6-Dihydroxyphenylacetate; Phenylacetic acid; 3-(3-Hydroxyphenyl)propanoic acid; cis-3-(Carboxy-ethyl)-3,5-cyclo-hexadiene-1,2-diol; trans-3-Hydroxycinnamate; cis-3-(3-Carboxyethenyl)-3,5-cyclohexadiene-1,2-diol; trans-2,3-Dihydroxycinnamate; 2-Hydroxy-6-ketononatrienedioate; 5-Carboxy-2-pentenoyl-CoA; (3S)-3-Hydroxyadipyl-CoA; Phenylglyoxylyl-CoA; 3-Oxo-5,6-dehydrosuberyl-CoA; 3-Oxo-5,6-dehydrosuberyl-CoA semialdehyde; 2-Oxepin-2(3H)-ylideneacetyl-CoA; 2-(1,2-Epoxy-1,2-dihydrophenyl)acetyl-CoA

Related pathways
Glycolysis / Gluconeogenesis; Citrate cycle (TCA cycle); Tyrosine metabolism; Phenylalanine, tyrosine and tryptophan biosynthesis
